# Homologous recombination - Campylobacter volucris
KEGG pathway cvo03440
Organism: Campylobacter volucris (Prokaryotes > Bacteria > Campylobacterota > Campylobacter)
Derived from the reference map by orthology, which does not show that the pathway is active here.
Class: Genetic Information Processing > Replication and repair

Homologous recombination (HR) is essential for the accurate repair of DNA double-strand breaks (DSBs), potentially lethal lesions. HR takes place in the late S-G2 phase of the cell cycle and involves the generation of a single-stranded region of DNA, followed by strand invasion, formation of a Holliday junction, DNA synthesis using the intact strand as a template, branch migration and resolution. It is investigated that RecA/Rad51 family proteins play a central role. The breast cancer susceptibility protein Brca2 and the RecQ helicase BLM (Bloom syndrome mutated) are tumor suppressors that maintain genome integrity, at least in part, through HR.

Genes:
  recJ (CVOL_0013): single-stranded DNA-specific exonuclease [K07462; EC 3.1.-.-]
  ssb (CVOL_0928): single-stranded DNA binding protein [K03111]
  recR (CVOL_0581): recombination protein [K06187]
  recA (CVOL_0146): recombinase [K03553]
  ruvA (CVOL_0627): RuvABC resolvasome, subunit RuvA [K03550]
  ruvB (CVOL_1253): RuvABC resolvasome, subunit RuvB [K03551; EC 5.6.2.4]
  ruvC (CVOL_1553): RuvABC resolvasome, subunit RuvC [K01159; EC 3.1.21.10]
  recG (CVOL_0682): ATP-dependent DNA helicase [K03655; EC 5.6.2.4]
  addA (CVOL_0372): exonuclease V, helicase AddA [K03582; EC 3.1.11.5]
  dnaE (CVOL_0864): DNA polymerase III, alpha subunit [K02337; EC 2.7.7.7]
  dnaN (CVOL_0002): DNA polymerase III, beta subunit [K02338; EC 2.7.7.7]
  dnaX (CVOL_0555): DNA polymerase III, gamma and tau subunits [K02343; EC 2.7.7.7]
  holA (CVOL_0926): DNA polymerase III, delta subunit [K02340; EC 2.7.7.7]
  holB (CVOL_0665): DNA polymerase III, delta prime subunit [K02341; EC 2.7.7.7]
  dnaQ (CVOL_1001): DNA polymerase III, epsilon subunit [K02342; EC 2.7.7.7]
  priA (CVOL_1159): primosomal protein N' [K04066; EC 5.6.2.4]
